Protein translocation > chloroplast
Aegilops tauschii, MapMan bin assignment (PLAZA 5.0)

Identifier: 23.1
Parent bin: Protein translocation
Child terms with annotated genes: Protein translocation > chloroplast > outer envelope insertion system (3); Protein translocation > chloroplast > outer envelope TOC translocation system (10); Protein translocation > chloroplast > inner envelope TIC translocation system (13); Protein translocation > chloroplast > inner envelope Sec2 post-import insertion system (3); Protein translocation > chloroplast > thylakoid membrane Sec1 translocation system (3); Protein translocation > chloroplast > thylakoid membrane Tat translocation system (1); Protein translocation > chloroplast > thylakoid membrane SRP insertion system (8)

Protein translocation > chloroplast > outer envelope insertion system (3):
AET5Gv21209300, AET7Gv20652200, AET5Gv20689300

Protein translocation > chloroplast > outer envelope TOC translocation system (10):
- AET4Gv20256600
- AET7Gv21238600
- AET1Gv20528800
- AET4Gv20535100
- AET1Gv20258300
- AET7Gv21275400
- AET5Gv21146400
- AET4Gv20080800
- AET5Gv20295500
- AET4Gv20578800

Protein translocation > chloroplast > inner envelope TIC translocation system (13):
- AET1Gv20456800
- AET1Gv20831200
- AET2Gv20420100
- AET2Gv20697700
- AET2Gv20744100
- AET3Gv20262400
- AET3Gv20686200
- AET4Gv20004600
- AET5Gv20632200
- AET6Gv20590100
- AET6Gv20873000
- AET7Gv20446200
- AET7Gv20944100

Protein translocation > chloroplast > inner envelope Sec2 post-import insertion system (3):
AET1Gv20605600, AET4Gv20206300, AET5Gv20560800

Protein translocation > chloroplast > thylakoid membrane Sec1 translocation system (3):
AET2Gv20614400 AET3Gv20461600 AET5Gv20404200

Protein translocation > chloroplast > thylakoid membrane Tat translocation system (1):
AET3Gv20457800

Protein translocation > chloroplast > thylakoid membrane SRP insertion system (8):
- AET2Gv20470400
- AET3Gv20167000
- AET3Gv21160900
- AET4Gv20247400
- AET4Gv20247800
- AET4Gv20772600
- AET5Gv21179000
- AET6Gv20379000
